Organism: Synechocystis sp. PCC 6803

Inferred computationally, by protein orthology, from the curated rice pathway; names of forms and residue numbers follow that pathway's proteins.

Steps in order:

Step 1. Asparaginase
Equation: H2O + L-Asn -> L-Asp + NH3
Takes place in: cytosol
Catalyst: sll0422, asparaginase activity (EC 3.5.1.1)
Where:
  L-Asn = L-asparagine zwitterion
  L-Asp = L-aspartate(1-)
Leads to: step 2
Leads on, in another pathway, to: Aspartate aminotransferase; Conversion of L-Glu to L-Asp

Step 2. Aspartate aminotransferase
Equation: L-Asp + 2OG -> L-Glu + OA
Takes place in: cytosol
Where:
  2OG = 2-oxoglutarate(2-)
  L-Glu = L-glutamate(1-)
  OA = oxaloacetate(2-)

Participating genes (1): sll0422

Pathway: Asparagine degradation I
Plant Reactome R-SPC-1119393; GO: obsolete L-asparagine catabolic process via L-aspartate (GO:0033345)

Part of: Amino acid catabolism